Riboflavin biosynthesis in Dyadobacter flavalbus

Class: Cofactor biosynthesis. Proteins placed by automatic annotation (unreviewed entries).

Sub-pathway: 2-hydroxy-3-oxobutyl phosphate from D-ribulose 5-phosphate
Step 1 of 1: 3,4-dihydroxy-2-butanone-4-phosphate synthase (EC 4.1.99.12); GTP cyclohydrolase II (EC 3.5.4.25). Genes: ribBA (FEM33_06115, A0A5M8QYQ0)
  D-ribulose 5-phosphate = (2S)-2-hydroxy-3-oxobutyl phosphate + formate + H(+) [RHEA:18457]
  GTP + 4 H2O = 2,5-diamino-6-hydroxy-4-(5-phosphoribosylamino)-pyrimidine + formate + 2 phosphate + 3 H(+) [RHEA:23704]

Sub-pathway: 5-amino-6-(D-ribitylamino)uracil from GTP
Step 2 of 4: diaminohydroxyphosphoribosylaminopyrimidine deaminase (EC 3.5.4.26); 5-amino-6-(5-phosphoribosylamino)uracil reductase (EC 1.1.1.193). Genes: ribD (FEM33_07790, A0A5M8QZI0)
  2,5-diamino-6-hydroxy-4-(5-phosphoribosylamino)-pyrimidine + H2O + H(+) = 5-amino-6-(5-phospho-D-ribosylamino)uracil + NH4(+) [RHEA:21868]
  5-amino-6-(5-phospho-D-ribitylamino)uracil + NADP(+) = 5-amino-6-(5-phospho-D-ribosylamino)uracil + NADPH + H(+) [RHEA:17845]

Sub-pathway: riboflavin from 2-hydroxy-3-oxobutyl phosphate and 5-amino-6-(D-ribitylamino)uracil
Step 1 of 2: 6,7-dimethyl-8-ribityllumazine synthase (EC 2.5.1.78). Genes: ribH (FEM33_05230, A0A5M8R1C6)
  (2S)-2-hydroxy-3-oxobutyl phosphate + 5-amino-6-(D-ribitylamino)uracil = 6,7-dimethyl-8-(1-D-ribityl)lumazine + phosphate + 2 H2O + H(+) [RHEA:26152]
